Organism: Oryza sativa ssp. japonica
Source: MapMan bin assignment (PLAZA 5.0)

Genes assigned to this bin (1):
- LOC4339648 (large ribosomal subunit protein bL12c-like)

MapMan bin: Protein biosynthesis > organelle machinery > plastidial ribosome > large ribosomal subunit proteome > component psRPL12
Identifier: 17.7.2.1.10
Parent bin: Protein biosynthesis > organelle machinery > plastidial ribosome > large ribosomal subunit proteome
